Lipid metabolism > lipid degradation > phospholipase activities > phospholipase A1 activities > phospholipase A1 (PC-PLA1)
Utricularia gibba, MapMan bin assignment (PLAZA 5.0)

Identifier: 5.7.2.1.1
Parent bin: Lipid metabolism > lipid degradation > phospholipase activities > phospholipase A1 activities

Genes assigned to this bin (5):
- unitig_0.g1354
- unitig_744.g24609
- unitig_747.g21615
- unitig_899.g14943
- unitig_37.g12866
